# Salmonella enterica subsp. enterica serovar Dublin str. CT_02021853

Carbohydrate-active enzymes of this genome, by CAZy family (locus or protein name [GenBank protein]).
Taxonomy ID: 439851
Lineage: cellular organisms; Bacteria; Pseudomonadati; Pseudomonadota; Gammaproteobacteria; Enterobacterales; Enterobacteriaceae; Salmonella; Salmonella enterica; Salmonella enterica subsp. enterica; Salmonella enterica subsp. enterica serovar Dublin
Glycoside Hydrolases (GH) in 46 proteins; GlycosylTransferases (GT) in 42 proteins; Carbohydrate Esterases (CE) in 3 proteins; Carbohydrate-Binding Modules (CBM) in 8 proteins

GH1
  SeD_A4171 [ACH75793.1]
  SeD_A3388 [ACH75105.1]
GH3
  SeD_A2160 (NagZ) [ACH75786.1]
  SeD_A2512 [ACH77525.1]
GH4
  SeD_A4693 [ACH75839.1]
  SeD_A2028 [ACH77935.1]
GH8
  SeD_A3993 (BcsZ) [ACH76585.1]
GH13
  SeD_A1784 (TreY) [ACH77850.1]
  SeD_A4048 [ACH76176.1]
  SeD_A4834 (TreC) [ACH77781.1]
  SeD_A1280 [ACH75568.1]
GH18+CBM5
  SeD_A0019 [ACH74271.1]
GH19
  SeD_A1096 [ACH73858.1]
GH19+CBM73
  SeD_A0255 [ACH74525.1]
GH23
  SeD_A2945 [ACH76484.1]
  SeD_A3187 [ACH73952.1]
  SeD_A3455 [ACH76673.1]
  SeD_A4994 [ACH74460.1]
GH23+CBM50+CBM50
  SeD_A0283 (MltD) [ACH75634.1]
GH24
  SeD_A1402 [ACH76905.1]
  SeD_A3980 (fragment) [ACH76902.1]
  SeD_A0631 [ACH77232.1]
  SeD_A3043 [ACH73764.1]
GH31
  SeD_A0044 [ACH74046.1]
  SeD_A4407 [ACH75955.1]
  SeD_A4135 [ACH77891.1]
GH37
  SeD_A1522 [ACH75938.1]
  SeD_A3978 [ACH75320.1]
GH43
  SeD_A0160 [ACH76888.1]
GH73
  SeD_A4046 (BaX) [ACH77102.1]
  SeD_A2190 (FlgJ) [ACH75466.1]
GH77
  SeD_A3883 (MalQ) [ACH75311.1]
GH90
  SeD_A0653 [ACH74392.1]
GH103
  SeD_A3140 (MltB) [ACH74489.1]
GH104
  SeD_A2276 [ACH76827.1]
GH105
  SeD_A1335 [ACH74290.1]
GH108
  SeD_A0017 [ACH75549.1]
GH127
  SeD_A4064 [ACH74391.1]
GH186
  SeD_A2223 (MdoG) [ACH75531.1]
  SeD_A1720 [ACH78091.1]
GHnc
  SeD_B0104 [ACH73527.1]
  SeD_A2170 [ACH73939.1]
GT1
  SeD_A3071 [ACH74467.1]
GT2
  SeD_A2451 [ACH74303.1]
  SeD_A2222 [ACH75864.1]
  SeD_A0655 [ACH75373.1]
  SeD_A2426 [ACH76687.1]
  SeD_A2424 [ACH77640.1]
  SeD_A2642 [ACH75246.1]
  SeD_A3995 (CelA) [ACH77644.1]
  SeD_A2455 [ACH74210.1]
  SeD_A4093 [ACH76105.1]
  SeD_A0659 [ACH74317.1]
GT4
  SeD_A2425 [ACH75867.1]
  SeD_A4100 [ACH76509.1]
  SeD_A4106 [ACH73668.1]
  SeD_A2446 (WcaI) [ACH75131.1]
  SeD_A4109 [ACH74977.1]
  SeD_A2440 [ACH75205.1]
GT5
  SeD_A3905 (GlgA) [ACH78021.1]
GT8
  SeD_A4105 [ACH77432.1]
  SeD_A4104 [ACH74705.1]
GT9
  SeD_A4098 (RfaC) [ACH75041.1]
  SeD_A4097 (RfaF) [ACH75674.1]
  SeD_A4110 [ACH77971.1]
GT19
  SeD_A0251 (LpxB) [ACH74435.1]
GT20
  SeD_A1316 (OtsA) [ACH77909.1]
GT26
  SeD_A4317 [ACH77501.1]
GT28
  SeD_A0137 (MurG) [ACH74055.1]
GT30
  SeD_A4111 (WaaA) [ACH77486.1]
GT35
  SeD_A3904 [ACH73674.1]
  SeD_A3884 [ACH73662.1]
GT51
  SeD_A3862 (MrcA) [ACH76385.1]
  SeD_A0206 (MrcB) [ACH74475.1]
  SeD_A2901 (PbpC) [ACH75752.1]
  SeD_A3685 (MtgA) [ACH74182.1]
GT56
  SeD_A4315 (WecF) [ACH74540.1]
GT83
  SeD_A2645 [ACH75472.1]
GT119
  SeD_A0136 (FtsW) [ACH75668.1]
  SeD_A0741 (MrdB) [ACH77385.1]
GT120
  retaining undecaprenyl-diphospho-oligosaccharyl transferase (ECA polymerase; WzyE) [ACH73921.1]
GT121
  undecaprenyl-diphospho-oligosaccharyl transferase (O-antigen ligase; WaaL) SeD_A4099 [ACH77456.1]
GTnc
  SeD_A2453 [ACH75534.1]
  SeD_A4564 [ACH76357.1]
CE8
  SeD_A0881 [ACH74908.1]
CE9
  SeD_A0789 (Naga2) [ACH78024.1]
CE11
  SeD_A0143 (LpxC) [ACH76802.1]
CBM48+GH13
  SeD_A1783 (TreZ) [ACH76351.1]
  SeD_A3908 (GlgB) [ACH75535.1]
  SeD_A1785 (GlgX) [ACH75093.1]
  SeD_A3907 (GlgX) [ACH74742.1]
CBM96
  SeD_A4704 [ACH75449.1]